Nutrient uptake > sulfur assimilation > sulfate assimilation > adenosine phosphosulfate kinase (APK)
Lactuca sativa, MapMan bin assignment (PLAZA 5.0)

Identifier: 25.2.1.2
Parent bin: Nutrient uptake > sulfur assimilation > sulfate assimilation

Genes assigned to this bin (5):
Lsat_1_v5_gn_6_37300, Lsat_1_v5_gn_3_86160, Lsat_1_v5_gn_8_27761, Lsat_1_v5_gn_2_83321, Lsat_1_v5_gn_7_74021
